Peptidoglycan recycling in Candidatus Competibacter denitrificans Run_A_D11

Class: Cell wall biogenesis. Proteins placed by automatic annotation (unreviewed entries).

Member: UDP-N-acetylmuramate L-alanyl-gamma-D-glutamyl-meso-2,6-diaminoheptanedioate ligase (EC 6.3.2.45). Genes: mpl (BN873_150294, W6M221)
  UDP-N-acetyl-alpha-D-muramate + L-alanyl-gamma-D-glutamyl-meso-2,6-diaminopimelate + ATP = UDP-N-acetyl-alpha-D-muramoyl-L-alanyl-gamma-D-glutamyl-meso-2,6-diaminopimelate + ADP + phosphate + H(+) [RHEA:29563]
Other members. Genes: nagZ (BN873_10175, W6M349)
